A KEGG organism pathway
Organism: Saimiri boliviensis boliviensis (Bolivian squirrel monkey) (Eukaryotes > Animals > Mammals > Primates)
Genes are placed on KEGG's reference pathway by orthology. The organism may not use every step.

[Genes]
- POP1 (101046181): ribonuclease P/MRP protein subunit POP1 [K01164; EC 3.1.26.5]
- CSNK2A1 (101039128): casein kinase II subunit alpha [K03097; EC 2.7.11.1]
- CSNK2A2 (101048418): casein kinase II subunit alpha' [K03097; EC 2.7.11.1]
- CSNK2B (101027852): casein kinase II subunit beta [K03115]
- EIF6 (101044533): translation initiation factor 6 [K03264]
- POP5 (101051408): ribonuclease P/MRP protein subunit POP5 [K03537; EC 3.1.26.5]
- POP4 (101053040): ribonuclease P protein subunit POP4 [K03538; EC 3.1.26.5]
- RPP30 (101033109): ribonuclease P/MRP protein subunit RPP1 [K03539; EC 3.1.26.5]
- DROSHA (101043470): ribonuclease 3 isoform X1 [K03685; EC 3.1.26.3]
- GTPBP4 (101044672): nucleolar GTP-binding protein [K06943]
- RIOK1 (101037575): serine/threonine-protein kinase RIO1 [K07178; EC 2.7.11.1]
- RIOK2 (101039637): serine/threonine-protein kinase RIO2 [K07179; EC 2.7.11.1]
- NMD3 (101042452): 60S ribosomal export protein NMD3 [K07562]
- RAN (101043259): GTP-binding nuclear protein Ran [K07936]
- 101046456: LOW QUALITY PROTEIN: GTP-binding nuclear protein Ran-like [K07936]
- RCL1 (101028742): RNA 3'-terminal phosphate cyclase-like protein [K11108]
- GAR1 (101045261): H/ACA ribonucleoprotein complex subunit 1 [K11128]
- NHP2 (101048133): H/ACA ribonucleoprotein complex subunit 2 [K11129]
- NOP10 (101045812): H/ACA ribonucleoprotein complex subunit 3 [K11130]
- 101048176: H/ACA ribonucleoprotein complex subunit 3 [K11130]
- DKC1 (101045779): H/ACA ribonucleoprotein complex subunit 4 [K11131; EC 5.4.99.-]
- NOB1 (101048170): RNA-binding protein NOB1 [K11883]
- XRN1 (101043520): 5'-3' exoribonuclease 1 isoform X2 [K12618; EC 3.1.13.-]
- XRN2 (101047908): 5'-3' exoribonuclease 2 isoform X1 [K12619; EC 3.1.13.-]
- NHP2L1 (101028525): U4/U6 small nuclear ribonucleoprotein SNU13 [K12845]
- REXO2 (101044684): oligoribonuclease [K13288; EC 3.1.-.-]
- NXF3 (101032616): nuclear RNA export factor [K14284]
- NXF1 (101037624): nuclear RNA export factor [K14284]
- 101040989: nuclear RNA export factor [K14284]
- NXT2 (101034347): NTF2-related export protein 1/2 [K14285]
- NXT1 (101035352): NTF2-related export protein 1/2 [K14285]
- XPO1 (101045531): exportin-1 [K14290]
- NAT10 (101050995): N-acetyltransferase 10 [K14521; EC 2.3.1.-]
- RPP38 (101041741): ribonucleases P/MRP protein subunit RPP38 [K14523; EC 3.1.26.5]
- RPP25 (101034413): ribonucleases P/MRP protein subunit RPP25 [K14525; EC 3.1.26.5]
- RPP25L (101037798): ribonucleases P/MRP protein subunit RPP25 [K14525; EC 3.1.26.5]
- POP7 (101050029): ribonuclease P/MRP protein subunit RPP20 [K14527; EC 3.1.26.5]
- RPP40 (101041959): ribonucleases P/MRP protein subunit RPP40 [K14530; EC 3.1.26.5]
- EFTUD1 (101030998): ribosome assembly protein 1 [K14536; EC 3.6.5.-]
- GNL2 (101049710): nuclear GTP-binding protein [K14537]
- GNL3L (101036944): nuclear GTP-binding protein [K14538]
- GNL3 (101049621): nuclear GTP-binding protein [K14538]
- LSG1 (101051375): large subunit GTPase 1 [K14539; EC 3.6.1.-]
- NOL6 (101049964): U3 small nucleolar RNA-associated protein 22 [K14544]
- RRP7A (101048349): ribosomal RNA-processing protein 7 [K14545]
- WDR43 (101047226): U3 small nucleolar RNA-associated protein 5 [K14546]
- CIRH1A (101040952): U3 small nucleolar RNA-associated protein 4 [K14548]
- UTP15 (101048407): U3 small nucleolar RNA-associated protein 15 [K14549]
- HEATR1 (101054301): U3 small nucleolar RNA-associated protein 10 [K14550]
- WDR75 (101045125): NET1-associated nuclear protein 1 (U3 small nucleolar RNA-associated protein 17) [K14552]
- UTP18 (101037819): U3 small nucleolar RNA-associated protein 18 [K14553]
- WDR36 (101053570): U3 small nucleolar RNA-associated protein 21 [K14554]
- TBL3 (101033066): U3 small nucleolar RNA-associated protein 13 [K14555]
- WDR3 (101049395): U3 small nucleolar RNA-associated protein 12 [K14556]
- UTP6 (101035163): U3 small nucleolar RNA-associated protein 6 [K14557]
- PWP2 (101038216): periodic tryptophan protein 2 [K14558]
- MPHOSPH10 (101041166): U3 small nucleolar ribonucleoprotein protein MPP10 [K14559]
- IMP3 (101030833): U3 small nucleolar ribonucleoprotein protein IMP3 [K14560]
- IMP4 (101052414): U3 small nucleolar ribonucleoprotein protein IMP4 [K14561]
- TCOF1 (101043019): Treacher Collins syndrome protein [K14562]
- FBL (101036197): rRNA 2'-O-methyltransferase fibrillarin [K14563; EC 2.1.1.-]
- 101040282: rRNA 2'-O-methyltransferase fibrillarin [K14563; EC 2.1.1.-]
- NOP56 (101051466): nucleolar protein 56 [K14564]
- NOP58 (101048190): nucleolar protein 58 [K14565]
- FCF1 (101040959): U3 small nucleolar RNA-associated protein 24 [K14566]
- UTP14A (101041015): U3 small nucleolar RNA-associated protein 14 [K14567]
- EMG1 (101036212): rRNA small subunit pseudouridine methyltransferase Nep1 [K14568; EC 2.1.1.260]
- BMS1 (101053637): ribosome biogenesis protein BMS1 [K14569]
- REXO1 (101037166): RNA exonuclease [K14570; EC 3.1.-.-]
- 101049903: RNA exonuclease [K14570; EC 3.1.-.-]
- NVL (101034116): ribosome biogenesis ATPase [K14571]
- MDN1 (101047314): midasin [K14572]
- RBM28 (101032677): nucleolar protein 4 [K14573]
- SBDS (101052164): ribosome maturation protein SDO1 [K14574]
- SPATA5 (101036453): ATPase family gene 2 protein homolog A [K14575]
- AK6 (101029545): adenylate kinase [K18532; EC 2.7.4.3]

The pathway described above: Ribosome biogenesis in eukaryotes - Saimiri boliviensis boliviensis (Bolivian squirrel monkey)
KEGG pathway sbq03008
Class: Genetic Information Processing > Translation
